Organism: Agromyces mariniharenae. Proteins placed by automatic annotation (unreviewed entries).

Sub-pathway: L-ectoine from L-aspartate 4-semialdehyde
Step 1 of 3: diaminobutyrate--2-oxoglutarate transaminase (EC 2.6.1.76). Genes: ectB (FYC51_04130, A0A5S4V1D5)
  L-2,4-diaminobutanoate + 2-oxoglutarate = L-aspartate 4-semialdehyde + L-glutamate [RHEA:11160]

Pathway: ectoine biosynthesis (amine and polyamine biosynthesis) in Agromyces mariniharenae.
